Organism: Amborella trichopoda. PlantSEED functional roles with their genes and reactions; genes were assigned by protein similarity to curated Arabidopsis enzymes.

Acetyl-coenzyme A carboxyl transferase alpha chain (EC 6.4.1.2)
  genes: evm_27.model.AmTr_v1.0_scaffold00009.300, evm_27.model.AmTr_v1.0_scaffold00029.292
  ATP + Acetyl-CoA + H2CO3 <=> ADP + Phosphate + H+ + Malonyl-CoA
Acetyl-coenzyme A carboxyl transferase domain of homomeric ACCase (EC 6.4.1.2)
  genes: evm_27.model.AmTr_v1.0_scaffold00010.198
  ATP + Acetyl-CoA + H2CO3 <=> ADP + Phosphate + H+ + Malonyl-CoA
Biotin carboxyl carrier domain of homomeric Acetyl-CoA carboxylase
  genes: evm_27.model.AmTr_v1.0_scaffold00010.198
  ATP + Acetyl-CoA + H2CO3 <=> ADP + Phosphate + H+ + Malonyl-CoA
Biotin carboxylase domain of homomeric ACCase (EC 6.3.4.14)
  genes: evm_27.model.AmTr_v1.0_scaffold00010.198
  ATP + Acetyl-CoA + H2CO3 <=> ADP + Phosphate + H+ + Malonyl-CoA
Enoyl-[acyl-carrier-protein] reductase [NADH] (EC 1.3.1.9)
  genes: evm_27.model.AmTr_v1.0_scaffold00022.190
  NAD + Octanoyl-ACP <=> NADH + H+ + (2E)-Octenoyl-[acp]
  NADH + (2E)-Octadecenoyl-[acp] <=> NAD + Stearoyl-[acyl-carrier protein]
  NAD + Hexanoyl-ACP <=> NADH + H+ + (2E)-Hexenoyl-[acp]
  NADH + H+ + Crotonyl-ACPs <=> NAD + Butyryl-ACP
  NAD + Cis-vaccenoyl-ACPs <=> NADH + H+ + a cis-vaccen-2-enoyl-[acp]
  NAD + Myristoyl-ACPs <=> NADH + 2 H+ + (2E)-Tetradecenoyl-[acp]
  NADH + H+ + (2E)-Hexadecenoyl-[acp] <=> NAD + Palmitoyl-ACP
  NAD + Dodecanoyl-ACP <=> NADH + 2 H+ + (2E)-Dodecenoyl-[acp]
  NAD + Decanoyl-ACP <=> NADH + H+ + Trans-D2-decenoyl-ACPs
3-hydroxyacyl-[acyl-carrier-protein] dehydratase, FabZ form (EC 4.2.1.59)
  genes: evm_27.model.AmTr_v1.0_scaffold00010.193
  R-3-hydroxy-cis-vaccenoyl-ACPs <=> H2O + a cis-vaccen-2-enoyl-[acp]
  (R)-3-Hydroxydecanoyl-[acyl-carrier protein] <=> H2O + Trans-D2-decenoyl-ACPs
  R-3-Hydroxypalmitoyl-ACPs <=> H2O + H+ + (2E)-Hexadecenoyl-[acp]
  D-3-Hydroxydodecanoyl-[acp] <=> H2O + (2E)-Dodecenoyl-[acp]
  3-Hydroxy-octanoyl-ACPs <=> H2O + (2E)-Octenoyl-[acp]
  D-3-Hydroxyhexanoyl-[acp] <=> H2O + (2E)-Hexenoyl-[acp]
  Beta-3-hydroxybutyryl-ACPs <=> H2O + Crotonyl-ACPs
  HMA <=> H2O + (2E)-Tetradecenoyl-[acp]
  R-3-hydroxystearoyl-ACPs <=> H2O + (2E)-Octadecenoyl-[acp]
3-oxoacyl-[acyl-carrier protein] reductase (EC 1.1.1.100)
  genes: evm_27.model.AmTr_v1.0_scaffold00005.79
  NADP + (R)-3-Hydroxydecanoyl-[acyl-carrier protein] <=> NADPH + H+ + 3-oxodecanoyl-acp
  NADP + R-3-hydroxy-cis-vaccenoyl-ACPs <=> NADPH + H+ + 3-oxo-cis-vaccenoyl-ACPs
  NADPH + H+ + Acetoacetyl-ACP <=> NADP + Beta-3-hydroxybutyryl-ACPs
  NADP + D-3-Hydroxydodecanoyl-[acp] <=> NADPH + 3-oxododecanoyl-acp
  NADP + R-3-hydroxystearoyl-ACPs <=> NADPH + H+ + 3-Oxostearoyl-[acp]
  NADP + D-3-Hydroxyhexanoyl-[acp] <=> NADPH + 3-Oxohexanoyl-[acp]
  NADP + 3-Hydroxy-octanoyl-ACPs <=> NADPH + H+ + 3-oxooctanoyl-acp
  NADP + HMA <=> NADPH + 3-oxotetradecanoyl-acp
  NADP + R-3-Hydroxypalmitoyl-ACPs <=> NADPH + H+ + 3-oxohexadecanoyl-acp
Malonyl CoA-acyl carrier protein transacylase (EC 2.3.1.39)
  genes: evm_27.model.AmTr_v1.0_scaffold00023.1
  H+ + Malonyl-CoA + ACP <=> CoA + Malonyl-acyl-carrierprotein-
3-oxoacyl-[acyl-carrier-protein] synthase, KASI (EC 2.3.1.41)
  genes: evm_27.model.AmTr_v1.0_scaffold00141.7, evm_27.model.AmTr_v1.0_scaffold00021.209
  Butyryl-ACP + Malonyl-acyl-carrierprotein- <=> CO2 + 3-Oxohexanoyl-[acp] + ACP
  Octanoyl-ACP + Malonyl-acyl-carrierprotein- <=> CO2 + 3-oxodecanoyl-acp + ACP
  Malonyl-acyl-carrierprotein- + Palmitoleoyl-ACPs <=> CO2 + ACP + 3-oxo-cis-vaccenoyl-ACPs
  Dodecanoyl-ACP + Malonyl-acyl-carrierprotein- <=> CO2 + 3-oxotetradecanoyl-acp + ACP
  Malonyl-acyl-carrierprotein- + Myristoyl-ACPs <=> CO2 + 3-oxohexadecanoyl-acp + ACP
  H+ + Hexanoyl-ACP + Malonyl-acyl-carrierprotein- <=> CO2 + 3-oxooctanoyl-acp + ACP
  Decanoyl-ACP + Malonyl-acyl-carrierprotein- <=> CO2 + 3-oxododecanoyl-acp + ACP
Long-chain-fatty-acid--CoA ligase (EC 6.2.1.3)
  genes: evm_27.model.AmTr_v1.0_scaffold00159.1, evm_27.model.AmTr_v1.0_scaffold00011.2, evm_27.model.AmTr_v1.0_scaffold00017.91, evm_27.model.AmTr_v1.0_scaffold00059.190, evm_27.model.AmTr_v1.0_scaffold00003.82, evm_27.model.AmTr_v1.0_scaffold00003.80, evm_27.model.AmTr_v1.0_scaffold00003.79, evm_27.model.AmTr_v1.0_scaffold00061.230, evm_27.model.AmTr_v1.0_scaffold00025.376
  ATP + CoA + octanoate <=> PPi + AMP + Octanoyl-CoA
  ATP + CoA + Decanoate <=> PPi + AMP + Decanoyl-CoA
  ATP + CoA + Linoleate <=> PPi + AMP + Linoleoyl-CoA
  ATP + CoA + Palmitate <=> PPi + AMP + Palmitoyl-CoA
  ATP + CoA + Myristic acid <=> PPi + AMP + Myristoyl-CoA
  ATP + CoA + ocdca <=> PPi + AMP + strcoa
  ATP + CoA + Oleate <=> PPi + AMP + cis-octadec-9-enoyl-coa
  ATP + CoA + Nervonic acid <=> PPi + AMP + Nervonoyl-CoA
  ATP + CoA + Docosanoate <=> PPi + AMP + Behenoyl-CoA
Acyl-CoA thioesterase II (EC 3.1.2.-)
  genes: evm_27.model.AmTr_v1.0_scaffold00009.243
  H2O + Palmitoyl-CoA => CoA + H+ + Palmitate
  H2O + cis-octadec-9-enoyl-coa => CoA + H+ + Oleate
  H2O + strcoa => CoA + H+ + ocdca
  H2O + Lauroyl-CoA => CoA + H+ + ddca
Palmitoyl-[acyl carrier protein] thioesterase (EC 3.1.2.-)
  genes: evm_27.model.AmTr_v1.0_scaffold00142.76, evm_27.model.AmTr_v1.0_scaffold00006.68, evm_27.model.AmTr_v1.0_scaffold00142.75, evm_27.model.AmTr_v1.0_scaffold00016.2
  H2O + Palmitoyl-ACP <=> Palmitate + ACP
Oleoyl-[acyl carrier protein] thioesterase (EC 3.1.2.14)
  genes: evm_27.model.AmTr_v1.0_scaffold00117.19, evm_27.model.AmTr_v1.0_scaffold00142.76, evm_27.model.AmTr_v1.0_scaffold00006.68, evm_27.model.AmTr_v1.0_scaffold00142.75, evm_27.model.AmTr_v1.0_scaffold00016.2
  H2O + H+ + Oleoyl-ACPs <=> Oleate + ACP
  H2O + Cis-vaccenoyl-ACPs <=> H+ + ACP + (Z)-11-octadecenoic acid
Stearoyl-[acyl carrier protein] thioesterase (EC 3.1.2.-)
  genes: evm_27.model.AmTr_v1.0_scaffold00142.76, evm_27.model.AmTr_v1.0_scaffold00006.68, evm_27.model.AmTr_v1.0_scaffold00142.75, evm_27.model.AmTr_v1.0_scaffold00016.2
  H2O + Stearoyl-[acyl-carrier protein] <=> ocdca + ACP
3-oxoacyl-[acyl-carrier-protein] synthase, KASIII (EC 2.3.1.180)
  genes: evm_27.model.AmTr_v1.0_scaffold00133.27
  Acetyl-CoA + Malonyl-acyl-carrierprotein- <=> CoA + CO2 + Acetoacetyl-ACP
3-oxoacyl-[acyl-carrier-protein] synthase, KASII (EC 2.3.1.179)
  genes: evm_27.model.AmTr_v1.0_scaffold00007.356
  2 H+ + Malonyl-CoA + Palmitoyl-ACP <=> CoA + CO2 + 3-Oxostearoyl-[acp]

PlantSEED subsystem: Fatty acid biosynthesis (plastidial).
Class: Fatty acids
MetaCyc pathways covered: fatty acid elongation -- saturated; fatty acid biosynthesis initiation I; long-chain fatty acid activation; oleate biosynthesis I (plants); palmitate biosynthesis II (bacteria and plants); stearate biosynthesis II (bacteria and plants)